Menaquinone biosynthesis in Phocaeicola coprocola

Class: Quinol/quinone metabolism. Proteins placed by automatic annotation (unreviewed entries).

Sub-pathway: menaquinol from 1,4-dihydroxy-2-naphthoate
Step 1 of 2: 1,4-dihydroxy-2-naphthoate polyprenyltransferase (EC 2.5.1.74). Genes: menA (DWY20_00165, A0A412GZY6)
  an all-trans-polyprenyl diphosphate + 1,4-dihydroxy-2-naphthoate + H(+) = a 2-demethylmenaquinol + CO2 + diphosphate [RHEA:26478]
Step 2 of 2: demethylmenaquinone methyltransferase (EC 2.1.1.163). Genes: menG (DWY20_02135, A0A412GXK8)
  a 2-demethylmenaquinol + S-adenosyl-L-methionine = a menaquinol + S-adenosyl-L-homocysteine + H(+) [RHEA:42640]

Not placed at a step:
Member: 2-succinyl-5-enolpyruvyl-6-hydroxy-3-cyclohexene-1-carboxylic-acid synthase (EC 2.2.1.9). Genes: menD (DWY20_09335, A0A412GK83)
  isochorismate + 2-oxoglutarate + H(+) = 5-enolpyruvoyl-6-hydroxy-2-succinyl-cyclohex-3-ene-1-carboxylate + CO2 [RHEA:25593]
Member: 1,4-dihydroxy-2-naphthoyl-CoA synthase (EC 4.1.3.36). Genes: menB (DWY20_09330, A0A412GK76)
  2-succinylbenzoyl-CoA + H(+) = 1,4-dihydroxy-2-naphthoyl-CoA + H2O [RHEA:26562]
